# Quorum sensing - Bacteroides caccae
KEGG pathway bcac02024
Organism: Bacteroides caccae (Prokaryotes > Bacteria > Bacteroidota > Bacteroides)
Genes are placed on KEGG's reference pathway by orthology. The organism may not use every step.
Class: Cellular Processes > Cellular community - prokaryotes

## Genes
- CGC64_14385: anthranilate synthase component I [K01657; EC 4.1.3.27]
- CGC64_14390: aminodeoxychorismate/anthranilate synthase component II [K01658; EC 4.1.3.27]
- CGC64_02835: glycosyltransferase family 2 protein [K12990; EC 2.4.1.-]
- CGC64_01405: glutamate decarboxylase [K01580; EC 4.1.1.15]
- CGC64_01420: amino acid permease [K20265]
- CGC64_05010: long-chain fatty acid--CoA ligase [K01897; EC 6.2.1.3]
- CGC64_00050: long-chain fatty acid--CoA ligase [K01897; EC 6.2.1.3]
- CGC64_11300: long-chain fatty acid--CoA ligase [K01897; EC 6.2.1.3]
- CGC64_12480: long-chain fatty acid--CoA ligase [K01897; EC 6.2.1.3]
- ribD (CGC64_05515): riboflavin biosynthesis protein RibD [K11752; EC 3.5.4.26, 1.1.1.193]
- CGC64_10190: hypothetical protein [K18139]
- CGC64_11925: membrane protein insertase YidC [K03217]
- CGC64_02595: protein translocase subunit SecDF [K12257]
- secE (CGC64_01865): preprotein translocase subunit SecE [K03073]
- CGC64_08205: preprotein translocase subunit SecG [K03075]
- CGC64_01700: preprotein translocase subunit SecY [K03076]
- yajC (CGC64_09060): preprotein translocase subunit YajC [K03210]
- secA (CGC64_08130): preprotein translocase subunit SecA [K03070; EC 7.4.2.8]
- CGC64_13845: signal recognition particle-docking protein FtsY [K03110]
- CGC64_16270: signal recognition particle protein [K03106; EC 3.6.5.4]
